Protein lipoylation via endogenous pathway in Methylophaga nitratireducenticrescens

Class: Protein modification. Proteins placed by automatic annotation (unreviewed entries).

Sub-pathway: protein N(6)-(lipoyl)lysine from octanoyl-[acyl-carrier-protein]
Step 1 of 2: lipoyl(octanoyl) transferase (EC 2.3.1.181). Genes: lipB (Q7A_2826, I1XMI9)
  octanoyl-[ACP] + L-lysyl-[protein] = N(6)-octanoyl-L-lysyl-[protein] + holo-[ACP] + H(+) [RHEA:17665]
Step 2 of 2: lipoyl synthase (EC 2.8.1.8). Genes: lipA (Q7A_2825, I1XMI8)
  [[Fe-S] cluster scaffold protein carrying a second [4Fe-4S](2+) cluster] + N(6)-octanoyl-L-lysyl-[protein] + 2 oxidized [2Fe-2S]-[ferredoxin] + 2 S-adenosyl-L-methionine + 4 H(+) = [[Fe-S] cluster scaffold protein] + N(6)-[(R)-dihydrolipoyl]-L-lysyl-[protein] + 4 Fe(3+) + 2 hydrogen sulfide + 2 5'-deoxyadenosine + 2 L-methionine + 2 reduced [2Fe-2S]-[ferredoxin] [RHEA:16585]
